Cationic antimicrobial peptide (CAMP) resistance - Gordonia sp. KTR9
KEGG pathway gor01503
Organism: Gordonia sp. KTR9 (Prokaryotes > Bacteria > Actinomycetota > Gordonia)
Derived from the reference map by orthology, which does not show that the pathway is active here.
Class: Human Diseases > Drug resistance: antimicrobial

Genes
  KTR9_3447: N-acetylmuramoyl-L-alanine amidase [K01448; EC 3.5.1.28]
  KTR9_4751: N-acetylmuramoyl-L-alanine amidase [K01448; EC 3.5.1.28]
  KTR9_1796: Trypsin-like serine protease [K04771; EC 3.4.21.107]
  KTR9_0026: Peptidylprolyl isomerase [K03767; EC 5.2.1.8]
  KTR9_3647: hypothetical protein [K14205; EC 2.3.2.3]
